Protein translocation > mitochondrion > inner mitochondrion membrane TIM translocation system > component Tim17
Daucus carota, MapMan bin assignment (PLAZA 5.0)

Identifier: 23.2.3.4
Parent bin: Protein translocation > mitochondrion > inner mitochondrion membrane TIM translocation system

Genes assigned to this bin (2):
- DCAR_001731
- DCAR_031997
